S-adenosylmethioninamine biosynthesis in Aquipseudomonas ullengensis

Class: Amine and polyamine biosynthesis. Proteins placed by automatic annotation (unreviewed entries).

Sub-pathway: S-adenosylmethioninamine from S-adenosyl-L-methionine
Step 1 of 1: adenosylmethionine decarboxylase (EC 4.1.1.50). Genes: speD (H3H51_16930, A0A7W4QBQ0)
  S-adenosyl-L-methionine + H(+) = S-adenosyl 3-(methylsulfanyl)propylamine + CO2 [RHEA:15981]
